Arginine and proline metabolism in Pseudophaeobacter arcticus DSM 23566
Subsystem of EMBL GEMs Pseudophaeobacter arcticus DSM 23566, a genome-scale metabolic model of Pseudophaeobacter arcticus DSM 23566. It holds 45 reactions and 41 genes.
The model file names no subsystems; reactions are grouped by the subsystem or pathway that their identifiers have in BiGG, VMH, KEGG or MetaCyc, so a group may be only a fragment of its pathway.

1. Acetylornithine deacetylase (ACODA), EC 3.5.1.16
   N2-Acetyl-L-ornithine + H2O → Acetate + Ornithine  (cytosol)
   Genes: WP_027239232.1

2. Ornithine carbamoyltransferase (OCBT), EC 2.1.3.3
   Carbamoyl phosphate + Ornithine ⇌ L-Citrulline + H+ + Phosphate  (cytosol)
   Genes: WP_027239988.1 or WP_027241067.1

3. Argininosuccinate synthase (ARGSS), EC 6.3.4.5
   L-Aspartate + ATP + L-Citrulline → AMP + N(omega)-(L-Arginino)succinate + H+ + Diphosphate  (cytosol)
   Genes: WP_027242133.1

4. Argininosuccinate lyase (ARGSL), EC 4.3.2.1
   N(omega)-(L-Arginino)succinate ⇌ L-Arginine + Fumarate  (cytosol)
   Genes: WP_027241528.1

5. Arginine decarboxylase (ARGDC), EC 4.1.1.19
   L-Arginine + H+ → Agmatine + CO2  (cytosol)
   Genes: WP_027240082.1

6. Agmatinase (AGMT), EC 3.5.3.11
   Agmatine + H2O → Putrescine + Urea  (cytosol)
   Genes: WP_027240085.1 or WP_027240241.1 or WP_027240592.1 or WP_027240619.1

7. Putrescine Transaminase (PTRCTA), EC 2.6.1.82
   2-Oxoglutarate + Putrescine → 4-Aminobutanal + L-Glutamate  (cytosol)

8. Aminobutyraldehyde dehydrogenase (ABUTD), EC 1.2.1.3
   4-Aminobutanal + H2O + NAD+ → 4-Aminobutanoate + 2 H+ + NADH  (cytosol)
   Genes: WP_027238806.1 or WP_027241948.1

9. 4-aminobutyrate transaminase (ABTA), EC 2.6.1.19
   4-Aminobutanoate + 2-Oxoglutarate → L-Glutamate + Succinic semialdehyde  (cytosol)
   Genes: WP_027241068.1

10. N-acetylglutamate synthase (ACGS), EC 2.3.1.1
   Acetyl-CoA + L-Glutamate → N-Acetyl-L-glutamate + CoA + H+  (cytosol)
   Genes: WP_027242161.1

11. Acetylglutamate kinase (ACGK), EC 2.7.2.8
   N-Acetyl-L-glutamate + ATP → N-Acetyl-L-glutamyl 5-phosphate + ADP  (cytosol)
   Genes: WP_027241718.1

12. N-acetyl-g-glutamyl-phosphate reductase (AGPR), EC 1.2.1.38
   N-Acetyl-L-glutamate 5-semialdehyde + NADP+ + Phosphate ⇌ N-Acetyl-L-glutamyl 5-phosphate + H+ + NADPH  (cytosol)

13. Acetylornithine transaminase (ACOTA), EC 2.6.1.11
   N2-Acetyl-L-ornithine + 2-Oxoglutarate ⇌ N-Acetyl-L-glutamate 5-semialdehyde + L-Glutamate  (cytosol)
   Genes: WP_027241068.1

14. N-acetylornithine deacetylase (NACODA)
   N-Acetyl-L-glutamate 5-semialdehyde + H2O → Acetate + L-Glutamate 5-semialdehyde  (cytosol)
   Genes: WP_027239232.1

15. L-glutamate 5-semialdehyde dehydratase (spontaneous) (G5SADs)
   L-Glutamate 5-semialdehyde → 1-Pyrroline-5-carboxylate + H+ + H2O  (cytosol)
   Genes: none (spontaneous)

16. 1-pyrroline-5-carboxylate dehydrogenase (P5CD), EC 1.5.1.12
   1-Pyrroline-5-carboxylate + 2 H2O + NAD+ → L-Glutamate + H+ + NADH  (cytosol)
   Genes: WP_027240705.1

17. Glutamate 5-kinase (GLU5K), EC 2.7.2.11
   ATP + L-Glutamate → ADP + L-Glutamate 5-phosphate  (cytosol)
   Genes: WP_027240307.1

18. Glutamate-5-semialdehyde dehydrogenase (G5SD), EC 1.2.1.41
   L-Glutamate 5-phosphate + H+ + NADPH → L-Glutamate 5-semialdehyde + NADP+ + Phosphate  (cytosol)
   Genes: WP_027240308.1

19. 2-keto-4-methylthiobutyrate transamination (UNK3), EC 2.6.1.5, 2.6.1.57
   L-Glutamate + 2-keto-4-methylthiobutyrate → 2-Oxoglutarate + L-Methionine  (cytosol)
   Genes: WP_027239037.1 or WP_027241810.1

20. Ornithine transaminase (ORNTA), EC 2.6.1.13
   2-Oxoglutarate + Ornithine → L-Glutamate + L-Glutamate 5-semialdehyde  (cytosol)
   Genes: WP_027241068.1

21. Succinylornithine transaminase (SOTA), EC 2.6.1.81
   2-Oxoglutarate + N2-Succinyl-L-ornithine → L-Glutamate + N2-Succinyl-L-glutamate 5-semialdehyde  (cytosol)
   Genes: WP_027241068.1

22. Succinylglutamic semialdehyde dehydrogenase (SGSAD), EC 1.2.1.71
   H2O + NAD+ + N2-Succinyl-L-glutamate 5-semialdehyde → 2 H+ + NADH + N2-Succinyl-L-glutamate  (cytosol)

23. Succinylglutamate desuccinylase (SGDS), EC 3.5.1.96
   H2O + N2-Succinyl-L-glutamate → L-Glutamate + Succinate  (cytosol)

24. Pyrroline-5-carboxylate reductase (P5CR), EC 1.5.1.2
   1-Pyrroline-5-carboxylate + 2 H+ + NADPH → NADP+ + L-Proline  (cytosol)
   Genes: WP_027241107.1

25. Proline dehydrogenase (PROD2), EC 1.5.99.8
   FAD + L-Proline → 1-Pyrroline-5-carboxylate + FADH2 + H+  (cytosol)
   Genes: WP_027240705.1

26. Pyrroline-5-carboxylate reductase(nadh) (P5CRx), EC 1.5.99.8
   1-Pyrroline-5-carboxylate + 2 H+ + NADH → NAD+ + L-Proline  (cytosol)
   Genes: WP_027241107.1

27. Gamma-hydroxybutyrate dehydrogenase (NADH) (GHBDHx), EC 1.1.1.61
   H+ + NADH + Succinic semialdehyde ⇌ Gamma-hydroxybutyrate + NAD+  (cytosol)
   Genes: WP_027238349.1

28. Succinate-semialdehyde dehydrogenase (NAD) (SSALx), EC 1.2.1.24
   H2O + NAD+ + Succinic semialdehyde → 2 H+ + NADH + Succinate  (cytosol)
   Genes: WP_027241421.1 or WP_027241825.1

29. Succinate-semialdehyde dehydrogenase (NADP) (SSALy), EC 1.2.1.79
   H2O + NADP+ + Succinic semialdehyde → 2 H+ + NADPH + Succinate  (cytosol)
   Genes: WP_027241421.1 or WP_027241825.1 or WP_027241971.1

30. Spermidine synthase (SPMS), EC 2.5.1.16
   S-Adenosylmethioninamine + Putrescine → 5-Methylthioadenosine + H+ + Spermidine  (cytosol)
   Genes: WP_051361010.1

31. 5  methylthioadenosine phosphorylase (MTAP), EC 2.4.2.28
   5-Methylthioadenosine + Phosphate → Adenine + 5-Methylthio-5-deoxy-D-ribose 1-phosphate  (cytosol)
   Genes: WP_027239384.1

32. 5-methylthioribose-1-phosphate isomerase (MTRI), EC 5.3.1.23
   5-Methylthio-5-deoxy-D-ribose 1-phosphate ⇌ 5-Methylthio-5-deoxy-D-ribulose 1-phosphate  (cytosol)
   Genes: WP_027240287.1

33. 5-Methylthio-5-deoxy-D-ribulose 1-phosphate dehydratase (MDRPD), EC 4.2.1.109
   5-Methylthio-5-deoxy-D-ribulose 1-phosphate → H2O + 2,3-diketo-5-methylthio-1-phosphopentane  (cytosol)

34. 2,3-diketo-5-methylthio-1-phosphopentane degradation reaction (DKMPPD3)
   3 H2O + 2 NAD+ + 2,3-diketo-5-methylthio-1-phosphopentane → Formate + 4 H+ + 2 NADH + Phosphate + 2-keto-4-methylthiobutyrate  (cytosol)

35. L Arginine pyruvate transaminase (ARUH), EC 2.6.1.84
   L-Arginine + Pyruvate ⇌ L-Alanine + 2-Oxoarginine  (cytosol)

36. Oxoarginine decarboxylase (OARGDC), EC 4.1.1.75
   H+ + 2-Oxoarginine → CO2 + 4-Guanidinobutanal  (cytosol)

37. 4 Guanidinobutanoate (GDBTALDH), EC 1.2.1.54
   H2O + NAD+ + 4-Guanidinobutanal → 2 H+ + NADH + 4 Guanidinobutanoate  (cytosol)
   Genes: WP_084300975.1

38. 4-Guanidinobutanoate amidinohydrolase (GUDBUTNAH), EC 3.5.3.7
   H2O + 4 Guanidinobutanoate → 4-Aminobutanoate + Urea  (cytosol)
   Genes: WP_027240618.1

39. Arginine succinyltransferase (AST), EC 2.3.1.109
   L-Arginine + Succinyl-CoA → CoA + H+ + N2-Succinyl-L-arginine  (cytosol)

40. Succinylarginine dihydrolase (SADH), EC 3.5.3.23
   2 H+ + 2 H2O + N2-Succinyl-L-arginine → CO2 + 2 Ammonium + N2-Succinyl-L-ornithine  (cytosol)
   Genes: WP_027241068.1

41. Ornithine cyclodeaminase (ORNCD), EC 4.3.1.12
   Ornithine → Ammonium + L-Proline  (cytosol)
   Genes: WP_027238404.1 or WP_027240239.1 or WP_027242392.1 or WP_051360469.1

42. Ornithine Decarboxylase (ORNDC), EC 4.1.1.17
   H+ + Ornithine → CO2 + Putrescine  (cytosol)
   Genes: WP_027240716.1

43. Adenosylmethionine decarboxylase (ADMDC), EC 4.1.1.50
   S-Adenosyl-L-methionine + H+ → S-Adenosylmethioninamine + CO2  (cytosol)
   Genes: WP_084300824.1

44. Aminopeptidase (pro-gly) (AMPTASEPG)
   H2O + L-Prolinylglycine → Glycine + L-Proline  (cytosol)
   Genes: WP_027239702.1 or WP_027240607.1 or WP_027242406.1

45. Carbamoyl-phosphate synthase (glutamine-hydrolysing) (CBPS), EC 6.3.5.5
   2 ATP + L-Glutamine + H2O + Bicarbonate → 2 ADP + Carbamoyl phosphate + L-Glutamate + 2 H+ + Phosphate  (cytosol)
   Genes: WP_027239410.1 or WP_027241097.1 or (WP_027239410.1 and WP_027241097.1)

Genes: WP_027241068.1, WP_027238806.1, WP_027241948.1, WP_027241718.1, WP_027242161.1, WP_027239232.1, WP_084300824.1, WP_027240085.1, WP_027240241.1, WP_027240592.1, WP_027240619.1, WP_027239702.1, WP_027240607.1, WP_027242406.1, WP_027240082.1, WP_027241528.1, WP_027242133.1, WP_027239410.1, WP_027241097.1, WP_027240308.1, WP_084300975.1, WP_027238349.1, WP_027240307.1, WP_027240618.1, WP_027239384.1, WP_027240287.1, WP_027239988.1, WP_027241067.1, WP_027238404.1, WP_027240239.1, WP_027242392.1, WP_051360469.1, WP_027240716.1, WP_027240705.1, WP_027241107.1, WP_051361010.1, WP_027241421.1, WP_027241825.1, WP_027241971.1, WP_027239037.1, WP_027241810.1